# PEQU_12866 targets

Organism: Phalaenopsis equestris
Source: PlantRegMap

Genes with the motif in their promoter (391):
PEQU_00136, PEQU_00194, PEQU_00218, PEQU_00235, PEQU_00299, PEQU_00554, PEQU_00577, PEQU_00718, PEQU_00738, PEQU_00779, PEQU_00917, PEQU_00927, PEQU_01083, PEQU_01117, PEQU_01377, PEQU_01380, PEQU_01388, PEQU_01435, PEQU_01594, PEQU_01636, PEQU_02012, PEQU_02076, PEQU_02122, PEQU_02191, PEQU_02368,
PEQU_02370, PEQU_02443, PEQU_02547, PEQU_02754, PEQU_02798, PEQU_02847, PEQU_02909, PEQU_02910, PEQU_02990, PEQU_03236, PEQU_03329, PEQU_03382, PEQU_03407, PEQU_03494, PEQU_03495, PEQU_03585, PEQU_03835, PEQU_03867, PEQU_03951, PEQU_03957, PEQU_04016, PEQU_04034, PEQU_04141, PEQU_04196, PEQU_04216,
PEQU_04396, PEQU_04448, PEQU_04529, PEQU_04546, PEQU_04564, PEQU_04682, PEQU_04728, PEQU_04990, PEQU_05068, PEQU_05437, PEQU_05560, PEQU_05587, PEQU_05624, PEQU_05643, PEQU_05773, PEQU_05798, PEQU_05810, PEQU_05826, PEQU_05878, PEQU_05960, PEQU_06247, PEQU_06295, PEQU_06311, PEQU_06354, PEQU_06451,
PEQU_06514, PEQU_06771, PEQU_06901, PEQU_06906, PEQU_06926, PEQU_06933, PEQU_06945, PEQU_07026, PEQU_07137, PEQU_07242, PEQU_07382, PEQU_07450, PEQU_07488, PEQU_07489, PEQU_07544, PEQU_07713, PEQU_07717, PEQU_07745, PEQU_07780, PEQU_07811, PEQU_07833, PEQU_07905, PEQU_07919, PEQU_08115, PEQU_08135,
PEQU_08227, PEQU_08254, PEQU_08439, PEQU_08482, PEQU_08491, PEQU_08574, PEQU_08688, PEQU_08740, PEQU_08778, PEQU_08788, PEQU_08875, PEQU_09332, PEQU_09475, PEQU_09559, PEQU_09632, PEQU_09639, PEQU_09799, PEQU_10209, PEQU_10221, PEQU_10237, PEQU_10410, PEQU_10421, PEQU_10434, PEQU_10611, PEQU_10627,
PEQU_10637, PEQU_10659, PEQU_10739, PEQU_10920, PEQU_10922, PEQU_11045, PEQU_11105, PEQU_11127, PEQU_11199, PEQU_11321, PEQU_11359, PEQU_11432, PEQU_11548, PEQU_11625, PEQU_11672, PEQU_11734, PEQU_11760, PEQU_11761, PEQU_11832, PEQU_11868, PEQU_11880, PEQU_11920, PEQU_12145, PEQU_12151, PEQU_12300,
PEQU_12301, PEQU_12317, PEQU_12372, PEQU_12417, PEQU_12497, PEQU_12570, PEQU_12611, PEQU_12873, PEQU_13018, PEQU_13158, PEQU_13233, PEQU_13375, PEQU_13389, PEQU_13404, PEQU_13739, PEQU_13760, PEQU_13839, PEQU_13887, PEQU_13982, PEQU_14029, PEQU_14065, PEQU_14176, PEQU_14227, PEQU_14282, PEQU_14423,
PEQU_14431, PEQU_14439, PEQU_14457, PEQU_14571, PEQU_14594, PEQU_14629, PEQU_14922, PEQU_14938, PEQU_15102, PEQU_15166, PEQU_15200, PEQU_15235, PEQU_15282, PEQU_15290, PEQU_15684, PEQU_15736, PEQU_15824, PEQU_15872, PEQU_15876, PEQU_16001, PEQU_16126, PEQU_16430, PEQU_16549, PEQU_16726, PEQU_16858,
PEQU_17035, PEQU_17044, PEQU_17227, PEQU_17248, PEQU_17286, PEQU_17296, PEQU_17300, PEQU_17397, PEQU_17521, PEQU_17552, PEQU_17577, PEQU_17607, PEQU_17630, PEQU_17796, PEQU_17870, PEQU_17884, PEQU_17909, PEQU_18070, PEQU_18195, PEQU_18282, PEQU_18309, PEQU_18319, PEQU_18531, PEQU_18585, PEQU_18828,
PEQU_18884, PEQU_18975, PEQU_18986, PEQU_19307, PEQU_19317, PEQU_19319, PEQU_19385, PEQU_19677, PEQU_19679, PEQU_20505, PEQU_20546, PEQU_20809, PEQU_20936, PEQU_21031, PEQU_21406, PEQU_21523, PEQU_21559, PEQU_21568, PEQU_21581, PEQU_21703, PEQU_21719, PEQU_21808, PEQU_21815, PEQU_21881, PEQU_22176,
PEQU_22309, PEQU_22334, PEQU_22431, PEQU_22894, PEQU_22939, PEQU_23627, PEQU_23695, PEQU_23871, PEQU_23929, PEQU_23945, PEQU_23976, PEQU_24127, PEQU_24143, PEQU_24214, PEQU_24274, PEQU_24366, PEQU_24398, PEQU_24596, PEQU_24605, PEQU_24680, PEQU_24812, PEQU_24941, PEQU_25152, PEQU_25240, PEQU_25395,
PEQU_25553, PEQU_25685, PEQU_25753, PEQU_25855, PEQU_25986, PEQU_26617, PEQU_26629, PEQU_26732, PEQU_26864, PEQU_26910, PEQU_27342, PEQU_27440, PEQU_27508, PEQU_27832, PEQU_27842, PEQU_27962, PEQU_27986, PEQU_28178, PEQU_29358, PEQU_29470, PEQU_29637, PEQU_29646, PEQU_29663, PEQU_29689, PEQU_29940,
PEQU_30030, PEQU_30033, PEQU_30234, PEQU_30277, PEQU_30458, PEQU_30494, PEQU_30528, PEQU_30889, PEQU_30891, PEQU_30956, PEQU_31028, PEQU_31173, PEQU_31638, PEQU_31827, PEQU_32210, PEQU_32463, PEQU_32641, PEQU_32675, PEQU_32788, PEQU_32855, PEQU_32942, PEQU_33066, PEQU_33131, PEQU_33461, PEQU_33518,
PEQU_33591, PEQU_34016, PEQU_34287, PEQU_34293, PEQU_34296, PEQU_34418, PEQU_34696, PEQU_34856, PEQU_34925, PEQU_35146, PEQU_35166, PEQU_35314, PEQU_35431, PEQU_35452, PEQU_35554, PEQU_35670, PEQU_35740, PEQU_36075, PEQU_36188, PEQU_36205, PEQU_36481, PEQU_36602, PEQU_36603, PEQU_36712, PEQU_36716,
PEQU_36788, PEQU_36810, PEQU_36849, PEQU_37021, PEQU_37269, PEQU_37370, PEQU_37371, PEQU_37421, PEQU_37622, PEQU_37895, PEQU_37995, PEQU_38353, PEQU_38380, PEQU_38677, PEQU_38806, PEQU_38947, PEQU_38961, PEQU_39050, PEQU_39224, PEQU_39635, PEQU_39698, PEQU_39927, PEQU_40105, PEQU_40230, PEQU_40235,
PEQU_40492, PEQU_40667, PEQU_40983, PEQU_41031, PEQU_41059, PEQU_41121, PEQU_41169, PEQU_41236, PEQU_41784, PEQU_41870, PEQU_41910, PEQU_41936, PEQU_42172, PEQU_42190, PEQU_42222, PEQU_42290
